Organism: Tropicibacter naphthalenivorans. Proteins placed by automatic annotation (unreviewed entries).

Member: glycine hydroxymethyltransferase (EC 2.1.2.1); D-alanine 2-hydroxymethyltransferase (EC 2.1.2.7). Genes: glyA1 (TRN7648_00317, A0A0P1GHW1)
  (6R)-5,10-methylene-5,6,7,8-tetrahydrofolate + glycine + H2O = (6S)-5,6,7,8-tetrahydrofolate + L-serine [RHEA:15481]
  (6R)-5,10-methylene-5,6,7,8-tetrahydrofolate + D-alanine + H2O = 2-methylserine + (6S)-5,6,7,8-tetrahydrofolate [RHEA:10064]
Member: methylenetetrahydrofolate reductase (NADH) (EC 1.5.1.54); methylenetetrahydrofolate reductase [NAD(P)H] (EC 1.5.1.20). Genes: metF (TRN7648_00745, A0A0P1GKW6)
  (6S)-5-methyl-5,6,7,8-tetrahydrofolate + NAD(+) = (6R)-5,10-methylene-5,6,7,8-tetrahydrofolate + NADH + H(+) [RHEA:19821]
Member: formate--tetrahydrofolate ligase (EC 6.3.4.3). Genes: fhs (TRN7648_01840, A0A0P1GUE5)
  (6S)-5,6,7,8-tetrahydrofolate + formate + ATP = (6R)-10-formyltetrahydrofolate + ADP + phosphate [RHEA:20221]
Member: methenyltetrahydrofolate cyclohydrolase (EC 3.5.4.9); methylenetetrahydrofolate dehydrogenase (NADP(+)) (EC 1.5.1.5). Genes: folD_1 (TRN7648_01839, A0A0P1G9C8), folD_2 (TRN7648_03829, A0A0P1GJ52)
  (6R)-5,10-methenyltetrahydrofolate + H2O = (6R)-10-formyltetrahydrofolate + H(+) [RHEA:23700]
  (6R)-5,10-methylene-5,6,7,8-tetrahydrofolate + NADP(+) = (6R)-5,10-methenyltetrahydrofolate + NADPH [RHEA:22812]

Pathway: tetrahydrofolate interconversion (one-carbon metabolism) in Tropicibacter naphthalenivorans.
